Pathway: Teichoic acid biosynthesis - Actinoplanes sp. SE50
KEGG pathway acts00552
Organism: Actinoplanes sp. SE50 (Prokaryotes > Bacteria > Actinomycetota > Actinoplanes)
Projected from a reference pathway through KEGG orthologs, so not all of it need apply to this organism.
Class: Metabolism > Glycan biosynthesis and metabolism

## Reactions
* di-trans,poly-cis-Undecaprenyl diphosphate => di-trans,poly-cis-Undecaprenyl phosphate. di-trans,poly-cis-Undecaprenyl diphosphate + H2O <=> di-trans,poly-cis-Undecaprenyl phosphate + Orthophosphate (R05627, EC 3.6.1.27). Catalysed by undecaprenyl-diphosphatase: ACWT_3158, ACWT_4176.
* N-Acetyl-alpha-D-glucosaminyl-diphospho-ditrans,octacis-undecaprenol + UDP-N-acetyl-D-mannosamine => N-Acetyl-beta-D-mannosaminyl-(1->4)-N-acetyl-alpha-D-glucosaminyl-diphospho-ditrans,octacis-undecaprenol. UDP-N-acetyl-D-mannosamine + N-Acetyl-alpha-D-glucosaminyl-diphospho-ditrans,octacis-undecaprenol <=> N-Acetyl-beta-D-mannosaminyl-(1->4)-N-acetyl-alpha-D-glucosaminyl-diphospho-ditrans,octacis-undecaprenol + UDP (R06129, EC 2.4.1.187). Catalysed by N-acetylglucosaminyldiphosphoundecaprenol N-acetyl-beta-D-mannosaminyltransferase: ACWT_0044.
* (GlcNAc)1 (Gro)2 (ManNAc)1 (Rib-ol)1 (*)1 (P)3 (PP-Und)1 + UDP-N-acetyl-D-glucosamine => beta-O-GlcNAcylated WTA. n UDP-N-acetyl-D-glucosamine + G13173 <=> n UDP + beta-O-GlcNAcylated WTA (R12872, EC 2.4.1.355). Catalysed by poly(ribitol-phosphate) beta-N-acetylglucosaminyltransferase: ACWT_2009.

## Other genes on the map
* ACWT_1927: cell envelope-related transcriptional attenuator [K01005; EC 2.7.8.-]
